A KEGG organism pathway
Organism: Cyanistes caeruleus (blue tit) (Eukaryotes > Animals > Birds > Passeriformes)
Derived from the reference map by orthology, which does not show that the pathway is active here.

## Interactions and regulation (reference wiring, genes placed by orthology)
VEGFA activates KDR.
KDR activates SH2D2A, PLCG1/PLCG2/111925206 [PLCG1], SHC2, PTK2, PXN, CDC42, PIK3CA group (PIK3CA, PIK3CB, PIK3CD, PIK3R3, PIK3R1, PIK3R2) and SRC.
PLCG1/PLCG2/111925206 [PLCG1] activates PPP3CA group (PPP3CA, PPP3CB, PPP3CC, PPP3R1) and PLA2G4A group (PLA2G4A, PLA2G4F, 111930078 [PLA2G4], 111930079 [PLA2G4], 111930225 [PLA2G4], 111930226 [PLA2G4], 111930228 [PLA2G4], 111930229 [PLA2G4], 111930230 [PLA2G4]) via Calcium cation.
PLCG1/PLCG2/111925206 [PLCG1] activates PRKCA/PRKCB via Diacylglycerol.
PLCG1/PLCG2/111925206 [PLCG1] binds SH2D2A.
PRKCA/PRKCB activates RAF1.
PRKCA/PRKCB activates SPHK1 by phosphorylation.
SPHK1 acts indirectly on HRAS/KRAS/NRAS.
HRAS/KRAS/NRAS activates RAF1.
RAF1 activates MAP2K1/MAP2K2 by phosphorylation.
MAP2K1/MAP2K2 activates MAPK1 by phosphorylation.
MAPK1 activates PLA2G4A group.
PPP3CA group activates NFATC2 by dephosphorylation.
NFATC2 induces expression of PTGS2.
SRC activates PIK3CA group.
PIK3CA group activates RAC1/RAC2/RAC3 and AKT1/AKT3/111922589 [AKT] via Phosphatidylinositol-3,4,5-trisphosphate.
AKT1/AKT3/111922589 [AKT] inhibits CASP9 by phosphorylation.
CDC42 activates MAPK11 group (MAPK11, MAPK12, MAPK13, MAPK14).
MAPK11 group activates MAPKAPK2/MAPKAPK3 by phosphorylation.
MAPKAPK2/MAPKAPK3 activates HSPB1 by phosphorylation.

## Genes
VEGFA (111927585): vascular endothelial growth factor A [K05448]
KDR (111928018): vascular endothelial growth factor receptor 2 [K05098; EC 2.7.10.1]
SH2D2A (111939541): SH2 domain-containing protein 2A-like [K08273]
PLCG1 (111938259): 1-phosphatidylinositol 4,5-bisphosphate phosphodiesterase gamma-1 [K01116; EC 3.1.4.11]
111925206: 1-phosphatidylinositol 4,5-bisphosphate phosphodiesterase gamma-1-like [K01116; EC 3.1.4.11]
PLCG2 (111934454): LOW QUALITY PROTEIN: 1-phosphatidylinositol 4,5-bisphosphate phosphodiesterase gamma-2 [K05859; EC 3.1.4.11]
PRKCA (111937433): protein kinase C alpha type isoform X1 [K02677; EC 2.7.11.13]
PRKCB (111936199): protein kinase C beta type isoform X1 [K19662; EC 2.7.11.13]
SPHK1 (111937276): LOW QUALITY PROTEIN: sphingosine kinase 1 [K04718; EC 2.7.1.91]
HRAS (111930717): GTPase HRas [K02833]
KRAS (111945773): GTPase KRas isoform X1 [K07827]
NRAS (111939625): GTPase NRas [K07828]
RAF1 (111935240): RAF proto-oncogene serine/threonine-protein kinase isoform X1 [K04366; EC 2.7.11.1]
MAP2K1 (111933966): dual specificity mitogen-activated protein kinase kinase 1 [K04368; EC 2.7.12.2]
MAP2K2 (111940193): dual specificity mitogen-activated protein kinase kinase 2 [K04369; EC 2.7.12.2]
MAPK1 (111936534): mitogen-activated protein kinase 1 [K04371; EC 2.7.11.24]
PLA2G4A (111932478): cytosolic phospholipase A2 [K16342; EC 3.1.1.4]
111930078: cytosolic phospholipase A2 epsilon-like [K16342; EC 3.1.1.4]
111930079: cytosolic phospholipase A2 epsilon-like [K16342; EC 3.1.1.4]
PLA2G4F (111930080): cytosolic phospholipase A2 zeta [K16342; EC 3.1.1.4]
111930225: cytosolic phospholipase A2 epsilon-like [K16342; EC 3.1.1.4]
111930226: cytosolic phospholipase A2 epsilon-like [K16342; EC 3.1.1.4]
111930228: cytosolic phospholipase A2 epsilon-like [K16342; EC 3.1.1.4]
111930229: cytosolic phospholipase A2 epsilon-like [K16342; EC 3.1.1.4]
111930230: cytosolic phospholipase A2 epsilon-like [K16342; EC 3.1.1.4]
PPP3CA (111928326): serine/threonine-protein phosphatase 2B catalytic subunit alpha isoform [K04348; EC 3.1.3.16]
PPP3CB (111931085): serine/threonine-protein phosphatase 2B catalytic subunit beta isoform isoform X1 [K04348; EC 3.1.3.16]
PPP3CC (111938823): serine/threonine-protein phosphatase 2B catalytic subunit gamma isoform isoform X1 [K04348; EC 3.1.3.16]
PPP3R1 (111926640): calcineurin subunit B type 1 [K06268]
NFATC2 (111938436): nuclear factor of activated T-cells, cytoplasmic 2 [K17332]
PTGS2 (111932522): prostaglandin G/H synthase 2 [K11987; EC 1.14.99.1]
PTK2 (111925177): focal adhesion kinase 1 isoform X1 [K05725; EC 2.7.10.2]
SHC2 (111940286): SHC-transforming protein 2 isoform X1 [K17447]
PXN (111936752): paxillin [K05760]
CDC42 (111938571): cell division control protein 42 homolog isoform X1 [K04393]
MAPK11 (111922987): mitogen-activated protein kinase 11 [K04441; EC 2.7.11.24]
MAPK12 (111923053): mitogen-activated protein kinase 12 [K04441; EC 2.7.11.24]
MAPK13 (111939795): mitogen-activated protein kinase 13 [K04441; EC 2.7.11.24]
MAPK14 (111939796): mitogen-activated protein kinase 14 isoform X1 [K04441; EC 2.7.11.24]
MAPKAPK2 (111939739): MAP kinase-activated protein kinase 2 [K04443; EC 2.7.11.1]
MAPKAPK3 (111935195): MAP kinase-activated protein kinase 3 isoform X1 [K04444; EC 2.7.11.1]
HSPB1 (111937703): heat shock protein beta-1 [K04455]
SRC (111938254): proto-oncogene tyrosine-protein kinase Src isoform X1 [K05704; EC 2.7.10.2]
PIK3CA (111933356): phosphatidylinositol 4,5-bisphosphate 3-kinase catalytic subunit alpha isoform [K00922; EC 2.7.1.153]
PIK3CB (111933753): phosphatidylinositol 4,5-bisphosphate 3-kinase catalytic subunit beta isoform [K00922; EC 2.7.1.153]
PIK3CD (111938683): phosphatidylinositol 4,5-bisphosphate 3-kinase catalytic subunit delta isoform isoform X1 [K00922; EC 2.7.1.153]
PIK3R3 (111933104): phosphatidylinositol 3-kinase regulatory subunit gamma [K02649]
PIK3R1 (111941370): phosphatidylinositol 3-kinase regulatory subunit alpha isoform X1 [K02649]
PIK3R2 (111940405): phosphatidylinositol 3-kinase regulatory subunit beta [K02649]
RAC1 (111936023): ras-related C3 botulinum toxin substrate 1 [K04392]
RAC2 (111944780): ras-related C3 botulinum toxin substrate 2 [K07860]
RAC3 (111937502): ras-related C3 botulinum toxin substrate 3 [K07861]
AKT1 (111929760): RAC-alpha serine/threonine-protein kinase [K04456; EC 2.7.11.1]
111922589: RAC-beta serine/threonine-protein kinase-like isoform X1 [K04456; EC 2.7.11.1]
AKT3 (111927570): RAC-gamma serine/threonine-protein kinase [K04456; EC 2.7.11.1]
CASP9 (111938513): caspase-9 [K04399; EC 3.4.22.62]

Name of this pathway: VEGF signaling pathway - Cyanistes caeruleus (blue tit)
KEGG pathway ccae04370
Class: Environmental Information Processing > Signal transduction

There is now much evidence that VEGFR-2 is the major mediator of VEGF-driven responses in endothelial cells and it is considered to be a crucial signal transducer in both physiologic and pathologic angiogenesis. The binding of VEGF to VEGFR-2 leads to a cascade of different signaling pathways, resulting in the up-regulation of genes involved in mediating the proliferation and migration of endothelial cells and promoting their survival and vascular permeability. For example, the binding of VEGF to VEGFR-2 leads to dimerization of the receptor, followed by intracellular activation of the PLCgamma;PKC-Raf kinase-MEK-mitogen-activated protein kinase (MAPK) pathway and subsequent initiation of DNA synthesis and cell growth, whereas activation of the phosphatidylinositol 3' -kinase (PI3K)-Akt pathway leads to increased endothelial-cell survival. Activation of PI3K, FAK, and p38 MAPK is implicated in cell migration signaling.
